# Taurine and hypotaurine metabolism - Melampsora larici-populina
KEGG pathway mlr00430
Organism: Melampsora larici-populina (Eukaryotes > Fungi > Basidiomycetes > Pucciniomycetes)
Projected from a reference pathway through KEGG orthologs, so not all of it need apply to this organism.
Class: Metabolism > Metabolism of other amino acids

[Reactions]
- L-Cysteate => Taurine. L-Cysteate <=> Taurine + CO2 (R01682, EC 4.1.1.15). Catalysed by glutamate decarboxylase: MELLADRAFT_116911, MELLADRAFT_36903, MELLADRAFT_50291.
- L-Glutamate => 2-Oxoglutarate. L-Glutamate + NAD+ + H2O <=> 2-Oxoglutarate + Ammonia + NADH + H+ (R00243, EC 1.4.1.2). Catalysed by glutamate dehydrogenase: MELLADRAFT_49084.
- Taurine => 5-L-Glutamyl-taurine. (5-L-Glutamyl)-peptide + Taurine <=> Peptide + 5-L-Glutamyl-taurine (R01687, EC 2.3.2.2). Catalysed by gamma-glutamyltranspeptidase / glutathione hydrolase: MELLADRAFT_44118; gamma-glutamyltranspeptidase / glutathione hydrolase / leukotriene-C4 hydrolase: MELLADRAFT_48096.
- 3-Sulfino-L-alanine => Hypotaurine. 3-Sulfino-L-alanine <=> Hypotaurine + CO2 (R02466, EC 4.1.1.15). Catalysed by glutamate decarboxylase: MELLADRAFT_116911, MELLADRAFT_36903, MELLADRAFT_50291.

[Compounds on the reference map, across all species]
Pyruvate; Acetyl-CoA; L-Glutamate; 2-Oxoglutarate; Acetate; L-Alanine; Acetaldehyde; Sulfite; L-Cysteine; Acetyl phosphate; Taurine; L-Cysteate; Hypotaurine; Sulfoacetaldehyde; 3-Sulfino-L-alanine; Cysteamine; Taurocyamine; N-Phosphotaurocyamine; Taurocholate; 2-Hydroxyethanesulfonate; 5-L-Glutamyl-taurine; Aminoacetaldehyde; Sulfoacetate; Sulfoacetyl-CoA

[Related pathways]
- Cysteine and methionine metabolism; Cyanoamino acid metabolism; Glutathione metabolism; Pyruvate metabolism; Sulfur metabolism
